Organism: Zea mays CML333
Source: MaizeGDB_E2P2_CML333 E2P2 pathway table (computationally predicted pathway/genome database)

Reactions in order:
1. H+ + prephenate => 3-phenyl-2-oxopropanoate + H2O + CO2 (EC 4.2.1.51)
   enzyme: prephenate dehydratase, encoded by Zm00026ab013130, Zm00026ab326410, Zm00026ab399300
2. L-phenylalanine + 2-oxoglutarate <=> 3-phenyl-2-oxopropanoate + L-glutamate (EC 2.6.1.57)
   no enzyme is linked to this step in the database
   follows step 3
3. L-tyrosine + 3-phenyl-2-oxopropanoate <=> 3-(4-hydroxyphenyl)pyruvate + L-phenylalanine (EC 2.6.1.57)
   no enzyme is linked to this step in the database
   follows step 1
4. 3-(4-hydroxyphenyl)pyruvate + dioxygen => CO2 + homogentisate (EC 1.13.11.27)
   enzyme: 4-hydroxyphenylpyruvate dioxygenase, encoded by Zm00026ab235430, Zm00026ab308040

Genes (5): Zm00026ab013130, Zm00026ab326410, Zm00026ab399300, Zm00026ab235430, Zm00026ab308040

This is the pathway L-phenylalanine biosynthesis III (cytosolic, plants)

Identifier: PWY-7432
Pathway class: L-phenylalanine Biosynthesis
Evidence in the reference record: computational

Summary (from the reference record of this pathway):
Phenylalanine is one of the three proteinogenic aromatic amino acids produced only in plants and microorganisms which represents a central metabolite to which a major portion (~30%) of the carbon flux from photosynthesis is being directed [PMID 22554242]. Moreover, L-phenylalanine is precursor for a plethora of compounds which have been shown to be involved in plant defense (flavonoids - [PMID 11743081, 22404468]), signaling and protection (isoflavonoids - [PMID 12644640, 20921162]), reproduction (phenylpropanoids and volatiles - [PMID 20035037]) and general plant fitness (e.g. vitamin E - vitamin E biosynthesis (tocopherols); plastoquinone - plastoquinol-9 biosynthesis I; suberin - suberin monomers biosynthesis). The biosynthesis of L-phenylalanine has been known to comprise two major pathways, the pathway in plants via L-arogenate [PMID 20215586, 17726025] and the pathway via 2-oxo-3-phenylpropanoate utilized in microbes [PMID 15753077]. The plant pathway has been claimed to occur exclusively in plastids (reviewed in [PMID 22554242]). However, this all-plastidal paradigm was challenged when a cytosolic aromatic amino acid transaminase (PPY-AT) was detected in Petunia x hybrida which significantly contributed to the cellular L-phenylalanine biosynthesis. The PPY-AT was shown to exhibit an unusual substrate preference for L-tyrosine as amino donor and 2-oxo-3-phenylpropanoate as substrate forming L-phenylalanine and 4-hydroxyphenylpyruvate. Although PPY-AT also could utilize L-glutamate for L-phenylalanine formation the catalytic efficiency was clearly lower. The tyrosine:phenylpyruvate aminotransferase also catalyzed the corresponding reverse reactions with both co-substrates, i.e. 4-hydroxyphenylpyruvate and 2-oxoglutarate, respectively but with considerably less activity. The new cytosolic aromatic amino acid transaminase step was discussed as mediator for the interconnection of L-tyrosine catabolismus and L-phenylalanine anabolismus which will add another level of complexity to L-phenylalanine metabolism in plants [PMID 24270997]. The exactly same forward and reverse reactions were also carried out by a Cucumis melo aromatic amino acid transaminase [PMID 24270997] which had been previously reported to be involved in the formation of L-phenylalanine-derived volatiles in melon [PMID 20065117]. The generated 4-hydroxyphenylpyruvate produced in the forward reaction with 2-oxo-3-phenylpropanoate and L-tyrosine has been proposed to be involved in the formation of homogentisate which in turn for example feeds into vitamin E (tocopherols and tocotrienols) biosynthesis (e.g. vitamin E biosynthesis (tocotrienols)) [PMID 24270997]. The preceding enzymatic step in the pathway converting prephenate to 2-oxo-3-phenylpropanoate catalyzed by prephenyl dehydratase (PDT) remains to be elucidated although the catalytic activity was observed in extracts from Petunia petals [PMID 24270997].
